Pathway: Biotin metabolism - Thermococcus argininiproducens
KEGG pathway thei00780
Organism: Thermococcus argininiproducens (Prokaryotes > Archaea > Methanobacteriota > Thermococcus)
Projected from a reference pathway through KEGG orthologs, so not all of it need apply to this organism.
Class: Metabolism > Metabolism of cofactors and vitamins

[Reactions]
* 3-Ketoglutaryl-[acp] methyl ester => 3-Hydroxyglutaryl-[acp] methyl ester. 3-Ketoglutaryl-[acp] methyl ester + NADPH + H+ <=> 3-Hydroxyglutaryl-[acp] methyl ester + NADP+ (R10116, EC 1.1.1.100). Catalysed by 3-oxoacyl-[acyl-carrier protein] reductase: K1720_06645.
* 3-Ketopimeloyl-[acp] methyl ester => 3-Hydroxypimeloyl-[acp] methyl ester. 3-Ketopimeloyl-[acp] methyl ester + NADPH + H+ <=> 3-Hydroxypimeloyl-[acp] methyl ester + NADP+ (R10120, EC 1.1.1.100). Catalysed by 3-oxoacyl-[acyl-carrier protein] reductase: K1720_06645.
* Biotin => Biotinyl-5'-AMP. ATP + Biotin <=> Diphosphate + Biotinyl-5'-AMP (R01074, EC 6.3.4.15). Catalysed by BirA family transcriptional regulator, biotin operon repressor / biotin---[acetyl-CoA-carboxylase] ligase: K1720_04220, K1720_09380.
* Biotinyl-5'-AMP => Holo-[carboxylase]. Biotinyl-5'-AMP + Apo-[carboxylase] <=> AMP + Holo-[carboxylase] (R05145, EC 6.3.4.15). Catalysed by BirA family transcriptional regulator, biotin operon repressor / biotin---[acetyl-CoA-carboxylase] ligase: K1720_04220, K1720_09380.
